Nucleotide Salvage Pathway in Algoriphagus marincola DSM 16067
Subsystem of EMBL GEMs Algoriphagus marincola DSM 16067, a genome-scale metabolic model of Algoriphagus marincola DSM 16067. It holds 88 reactions and 50 genes.
The model file names no subsystems; reactions are grouped by the subsystem or pathway that their identifiers have in BiGG, VMH, KEGG or MetaCyc, so a group may be only a fragment of its pathway.

1. Adenylate kinase (ADK1), EC 2.7.4.3
   AMP + ATP ⇌ 2 ADP  (cytosol)
   Genes: WP_026947962.1

2. Adentylate kinase (GTP) (ADK3), EC 2.7.4.4
   AMP + GTP ⇌ ADP + GDP  (cytosol)
   Genes: WP_026947851.1 or WP_026947962.1

3. Ap4A synthetase (AP4AS), EC 2.7.7
   2 ATP + H+ → P1,P4-Bis(5'-adenosyl) tetraphosphate + Diphosphate  (cytosol)
   Genes: WP_026945967.1

4. Ap4A hydrolase (AP4AH), EC 3.6.1.41
   P1,P4-Bis(5'-adenosyl) tetraphosphate + H2O → 2 ADP + 2 H+  (cytosol)
   Genes: WP_035484315.1

5. ATP amine hydrolysis (spontaneous) (ATPHs), EC 3.5.4.18
   ATP + H+ + H2O → ITP + Ammonium  (cytosol)
   Genes: none (spontaneous)

6. Adentylate kinase (ITP) (ADK4)
   AMP + ITP ⇌ ADP + IDP  (cytosol)
   Genes: WP_026947962.1

7. Nucleoside-triphosphatase (ITP) (NTP10), EC 3.6.1.5
   H2O + ITP → H+ + IDP + Phosphate  (cytosol)
   Genes: WP_026946393.1 or WP_026947949.1

8. Nucleoside triphosphate pyrophosphorylase (itp) (NTPP9), EC 3.6.1.8
   H2O + ITP → H+ + IMP + Diphosphate  (cytosol)
   Genes: WP_026946315.1 or WP_026946366.1

9. 5'-nucleotidase (IMP) (NTD11), EC 3.1.3.5
   H2O + IMP → Inosine + Phosphate  (cytosol)
   Genes: WP_026944858.1

10. Inosine hydrolase (INSH), EC 3.2.2.8
   H2O + Inosine → Hypoxanthine + D-Ribose  (cytosol)
   Genes: WP_026947715.1

11. Hypoxanthine dehydrogenase (HXAND), EC 1.17.1.4
   H2O + Hypoxanthine + NAD+ → H+ + NADH + Xanthine  (cytosol)
   Genes: WP_026944976.1 or WP_026945609.1 or WP_035484238.1

12. Purine-nucleoside phosphorylase (Xanthosine) (PUNP7), EC 2.4.2.1
   Phosphate + Xanthosine ⇌ Alpha-D-Ribose 1-phosphate + Xanthine  (cytosol)
   Genes: WP_026947688.1

13. Purine-nucleoside phosphorylase (Adenosine) (PUNP1), EC 2.4.2.1
   Adenosine + Phosphate ⇌ Adenine + Alpha-D-Ribose 1-phosphate  (cytosol)
   Genes: WP_026947688.1

14. Adenine deaminase (ADD), EC 3.5.4.2
   Adenine + H+ + H2O → Hypoxanthine + Ammonium  (cytosol)
   Genes: WP_026945240.1 or WP_026947974.1

15. Hypoxanthine phosphoribosyltransferase (Hypoxanthine) (HXPRT), EC 2.4.2.8
   Hypoxanthine + 5-Phospho-alpha-D-ribose 1-diphosphate → IMP + Diphosphate  (cytosol)
   Genes: WP_026947961.1

16. Purine-nucleoside phosphorylase (Inosine) (PUNP5), EC 2.4.2.15
   Inosine + Phosphate ⇌ Hypoxanthine + Alpha-D-Ribose 1-phosphate  (cytosol)
   Genes: WP_026947688.1

17. Purine-nucleoside phosphorylase (Deoxyinosine) (PUNP6), EC 2.4.2.4
   Deoxyinosine + Phosphate ⇌ 2-Deoxy-D-ribose 1-phosphate + Hypoxanthine  (cytosol)
   Genes: WP_026947688.1

18. Deoxyuridine phosphorylase (DURIPP), EC 2.4.2.4
   Deoxyuridine + Phosphate ⇌ 2-Deoxy-D-ribose 1-phosphate + Uracil  (cytosol)
   Genes: WP_026947688.1

19. Purine-nucleoside phosphorylase (Deoxyadenosine) (PUNP2), EC 2.4.2.1
   Deoxyadenosine + Phosphate ⇌ 2-Deoxy-D-ribose 1-phosphate + Adenine  (cytosol)
   Genes: WP_026947688.1

20. Purine-nucleoside phosphorylase (Deoxyguanosine) (PUNP4), EC 2.4.2.4
   Deoxyguanosine + Phosphate ⇌ 2-Deoxy-D-ribose 1-phosphate + Guanine  (cytosol)
   Genes: WP_026947688.1

21. Guanine deaminase (GUAD), EC 3.5.4.3
   Guanine + H+ + H2O → Ammonium + Xanthine  (cytosol)
   Genes: WP_026944879.1 or WP_035483823.1

22. Xanthine dehydrogenase (XAND), EC 1.17.1.4
   H2O + NAD+ + Xanthine → H+ + NADH + Urate  (cytosol)
   Genes: WP_026944976.1 or WP_026945609.1 or WP_035484238.1

23. Xanthine phosphoribosyltransferase (XPPT), EC 2.4.2.8
   5-Phospho-alpha-D-ribose 1-diphosphate + Xanthine → Diphosphate + Xanthosine 5'-phosphate  (cytosol)

24. 5'-nucleotidase (XMP) (NTD10), EC 3.1.3.5
   H2O + Xanthosine 5'-phosphate → Phosphate + Xanthosine  (cytosol)
   Genes: WP_026944858.1

25. Guanine phosphoribosyltransferase (GUAPRT), EC 2.4.2.8
   Guanine + 5-Phospho-alpha-D-ribose 1-diphosphate → GMP + Diphosphate  (cytosol)
   Genes: WP_026947961.1

26. Guanylate kinase (GMP:ATP) (GK1), EC 2.7.4.8
   ATP + GMP ⇌ ADP + GDP  (cytosol)
   Genes: WP_026947851.1

27. 5'-nucleotidase (GMP) (NTD9), EC 3.1.3.5
   GMP + H2O → Guanosine + Phosphate  (cytosol)
   Genes: WP_026944858.1

28. Purine-nucleoside phosphorylase (Guanosine) (PUNP3), EC 2.4.2.15
   Guanosine + Phosphate ⇌ Guanine + Alpha-D-Ribose 1-phosphate  (cytosol)
   Genes: WP_026947688.1

29. Dihydrouracil dehydrogenase (NAD) (DURADx), EC 1.3.1.1
   5,6-dihydrouracil + NAD+ ⇌ H+ + NADH + Uracil  (cytosol)

30. Uracil phosphoribosyltransferase (UPPRT), EC 2.4.2.9
   5-Phospho-alpha-D-ribose 1-diphosphate + Uracil → Diphosphate + UMP  (cytosol)
   Genes: WP_024283476.1 or WP_026947950.1 or WP_026947957.1

31. 5'-nucleotidase (UMP) (NTD2), EC 3.1.3.5
   H2O + UMP → Phosphate + Uridine  (cytosol)
   Genes: WP_026944804.1 or WP_026944858.1

32. Uridine kinase  ATPUridine (URIK1), EC 2.7.1.48
   ATP + Uridine → ADP + H+ + UMP  (cytosol)
   Genes: WP_026946316.1

33. UMP kinase (UMPK), EC 2.7.4.4
   ATP + UMP ⇌ ADP + UDP  (cytosol)
   Genes: WP_024284751.1 or WP_026947975.1

34. Uridine kinase (GTP:Uridine) (URIK2), EC 2.7.1.48
   GTP + Uridine → GDP + H+ + UMP  (cytosol)
   Genes: WP_026946316.1

35. Cytosine deaminase (CSND), EC 3.5.4.1
   Cytosine + H+ + H2O → Ammonium + Uracil  (cytosol)
   Genes: WP_026946409.1 or WP_026947254.1

36. Cytidylate kinase (CMP) (CYTK1), EC 2.7.4.25
   ATP + CMP ⇌ ADP + CDP  (cytosol)
   Genes: WP_026947975.1

37. Nucleoside-diphosphate kinase (ATP:CDP) (NDPK3), EC 2.7.4.6
   ATP + CDP ⇌ ADP + CTP  (cytosol)
   Genes: WP_026946419.1

38. Nucleoside-triphosphatase (CTP) (NTP5), EC 3.6.1.5
   CTP + H2O → CDP + H+ + Phosphate  (cytosol)
   Genes: WP_026947949.1

39. Pyruvate kinase(4) (PYK4), EC 2.7.1.40
   CDP + H+ + Phosphoenolpyruvate → CTP + Pyruvate  (cytosol)
   Genes: WP_035483382.1

40. Nucleoside triphosphate pyrophosphorylase (ctp) (NTPP4), EC 3.6.1.8
   CTP + H2O → CMP + H+ + Diphosphate  (cytosol)
   Genes: WP_026946366.1

41. Ribonucleoside-diphosphate reductase (CDP) (RNDR3), EC 1.17.4.1
   CDP + Reduced thioredoxin → DCDP + H2O + Oxidized thioredoxin  (cytosol)
   Genes: WP_026947358.1 or WP_026947986.1 or (WP_026946916.1 and WP_026946917.1)

42. Cytidylate kinase (dCMP) (CYTK2), EC 2.7.4.25
   ATP + DCMP ⇌ ADP + DCDP  (cytosol)
   Genes: WP_026947975.1

43. Nucleoside-diphosphate kinase (ATP:dCDP) (NDPK7), EC 2.7.4.6
   ATP + DCDP ⇌ ADP + DCTP  (cytosol)
   Genes: WP_026946419.1

44. Nucleoside triphosphate pyrophosphorylase (dctp) (NTPP3), EC 3.6.1.65
   DCTP + H2O → DCMP + H+ + Diphosphate  (cytosol)
   Genes: WP_026946366.1

45. Deoxycytidine deaminase (DCYTD), EC 3.5.4.5
   Deoxycytidine + H+ + H2O → Deoxyuridine + Ammonium  (cytosol)
   Genes: WP_026947808.1

46. Deoxyuridine kinase (ATP:Deoxyuridine) (DURIK1), EC 2.7.1.21
   ATP + Deoxyuridine → ADP + DUMP + H+  (cytosol)
   Genes: WP_026947573.1

47. 5'-nucleotidase (dUMP) (NTD1), EC 3.1.3.89
   DUMP + H2O → Deoxyuridine + Phosphate  (cytosol)
   Genes: WP_026944804.1

48. Thymidylate synthase (TMDS), EC 2.1.1.45
   DUMP + 5,10-Methylenetetrahydrofolate → 7,8-Dihydrofolate + DTMP  (cytosol)
   Genes: WP_026944724.1

49. DTMP kinase (DTMPK), EC 2.7.4.9
   ATP + DTMP ⇌ ADP + DTDP  (cytosol)

50. Nucleoside-diphosphate kinase (ATP:dTDP) (NDPK4), EC 2.7.4.6
   ATP + DTDP ⇌ ADP + DTTP  (cytosol)
   Genes: WP_026946419.1

51. Nucleoside triphosphate pyrophosphorylase (dttp) (NTPP7), EC 3.6.1.19
   DTTP + H2O → DTMP + H+ + Diphosphate  (cytosol)
   Genes: WP_026946366.1

52. 5'-nucleotidase (dTMP) (NTD5), EC 3.1.3.89
   DTMP + H2O → Phosphate + Thymidine  (cytosol)
   Genes: WP_026944804.1

53. Thymidine kinase (ATP:thymidine) (TMDK1), EC 2.7.1.21
   ATP + Thymidine → ADP + DTMP + H+  (cytosol)
   Genes: WP_026947573.1

54. Uridylate kinase (dUMP) (URIDK2r), EC 2.7.4.9
   ATP + DUMP ⇌ ADP + DUDP  (cytosol)
   Genes: WP_026947975.1

55. Nucleoside-diphosphate kinase (ATP:dUDP) (NDPK6), EC 2.7.4.6
   ATP + DUDP ⇌ ADP + DUTP  (cytosol)
   Genes: WP_026946419.1

56. DUTP diphosphatase (DUTPDP), EC 3.6.1.23
   DUTP + H2O → DUMP + H+ + Diphosphate  (cytosol)
   Genes: WP_026946366.1

57. Diguanylate cyclase (DGUNC)
   2 GTP → 2 Diphosphate + Cyclic diguanosine monophosphate  (cytosol)
   Genes: WP_026944680.1 or WP_026946670.1 or WP_026947028.1 or WP_026948015.1 or WP_051260660.1 or WP_051260707.1

58. GTP amine hydrolysis (spontaneous) (GTPHs)
   GTP + H+ + H2O → Ammonium + XTP  (cytosol)
   Genes: none (spontaneous)

59. Nucleoside triphosphate pyrophosphorylase (xtp) (NTPP11), EC 3.6.1.66
   H2O + XTP → H+ + Diphosphate + Xanthosine 5'-phosphate  (cytosol)
   Genes: WP_026946315.1

60. Linear diguanylate phosphodiesterase (LDGUNPD)
   H2O + 5-Phosphoguanylyl(3->5)guanosine → 2 GMP + H+  (cytosol)

61. Nucleoside-diphosphate kinase (ATP:GDP) (NDPK1), EC 2.7.4.6
   ATP + GDP ⇌ ADP + GTP  (cytosol)
   Genes: WP_026946419.1

62. Nucleoside-diphosphate kinase (ATP:UDP) (NDPK2), EC 2.7.4.6
   ATP + UDP ⇌ ADP + UTP  (cytosol)
   Genes: WP_026946419.1

63. Nucleoside triphosphate pyrophosphorylase (utp) (NTPP8), EC 3.6.1.8
   H2O + UTP → H+ + Diphosphate + UMP  (cytosol)
   Genes: WP_026946366.1

64. Nicotinate-nucleotide adenylyltransferase (NNATr), EC 2.7.7.18
   ATP + H+ + Nicotinate D-ribonucleotide ⇌ Deamino-NAD+ + Diphosphate  (cytosol)
   Genes: WP_026947850.1

65. 5'-nucleotidase (CMP) (NTD4), EC 3.1.3.91
   CMP + H2O → Cytidine + Phosphate  (cytosol)
   Genes: WP_026944858.1 or WP_026945029.1

66. Cytidine deaminase (CYTD), EC 3.5.4.5
   Cytidine + H+ + H2O → Ammonium + Uridine  (cytosol)
   Genes: WP_026947808.1

67. ATP:cytidine 5'-phosphotransferase (CYTDK1), EC 2.7.1.48
   ATP + Cytidine → ADP + CMP + H+  (cytosol)
   Genes: WP_026946316.1

68. Cytidine kinase (GTP) (CYTDK2), EC 2.7.1.48
   Cytidine + GTP → CMP + GDP + H+  (cytosol)
   Genes: WP_026946316.1

69. 5'-nucleotidase (AMP) (NTD7), EC 3.1.3.5
   AMP + H2O → Adenosine + Phosphate  (cytosol)
   Genes: WP_026944858.1 or WP_026945029.1

70. Adenosine kinase (ADNK1), EC 2.7.1.74
   Adenosine + ATP → ADP + AMP + H+  (cytosol)
   Genes: WP_026945253.1 or WP_026945755.1 or WP_026947962.1

71. Nucleoside-triphosphatase (GTP) (NTP3), EC 3.6.5.6
   GTP + H2O → GDP + H+ + Phosphate  (cytosol)
   Genes: WP_026947949.1

72. Nucleoside triphosphate pyrophosphorylase (gtp) (NTPP2), EC 3.6.1.8
   GTP + H2O → GMP + H+ + Diphosphate  (cytosol)
   Genes: WP_026945303.1 or WP_026946366.1

73. Nucleoside triphosphate pyrophosphorylase (atp) (NTPP6), EC 3.6.1.8
   ATP + H2O → AMP + H+ + Diphosphate  (cytosol)
   Genes: WP_026946366.1

74. Pyruvate kinase(2) (PYK2), EC 2.7.1.40
   H+ + Phosphoenolpyruvate + UDP → Pyruvate + UTP  (cytosol)
   Genes: WP_035483382.1

75. Pyruvate kinase(3) (PYK3), EC 2.7.1.40
   GDP + H+ + Phosphoenolpyruvate → GTP + Pyruvate  (cytosol)
   Genes: WP_035483382.1

76. Ribonucleoside-diphosphate reductase (ADP) (RNDR1), EC 1.17.4.1
   ADP + Reduced thioredoxin → DADP + H2O + Oxidized thioredoxin  (cytosol)
   Genes: WP_026947358.1 or WP_026947986.1 or (WP_026946916.1 and WP_026946917.1)

77. Deoxyadenylate kinase (DADK), EC 2.7.4.3
   ATP + DAMP ⇌ ADP + DADP  (cytosol)
   Genes: WP_026944919.1 or WP_026947962.1

78. Nucleoside-diphosphate kinase (ATP:dADP) (NDPK8), EC 2.7.4.6
   ATP + DADP ⇌ ADP + DATP  (cytosol)
   Genes: WP_026946419.1

79. DATP amine hydrolysis (spontaneous) (DATPHs)
   DATP + H+ + H2O → DITP + Ammonium  (cytosol)
   Genes: none (spontaneous)

80. Nucleoside triphosphate pyrophosphorylase (ditp) (NTPP10), EC 3.6.1.66
   DITP + H2O → DIMP + H+ + Diphosphate  (cytosol)
   Genes: WP_026946315.1 or WP_026946366.1

81. 5'-nucleotidase (dIMP) (NTD12)
   DIMP + H2O → Deoxyinosine + Phosphate  (cytosol)

82. Nucleoside triphosphate pyrophosphorylase (datp) (NTPP5), EC 3.6.1.19
   DATP + H2O → DAMP + H+ + Diphosphate  (cytosol)
   Genes: WP_026946366.1

83. Ribonucleoside-diphosphate reductase (GDP) (RNDR2), EC 1.17.4.1
   GDP + Reduced thioredoxin → DGDP + H2O + Oxidized thioredoxin  (cytosol)
   Genes: WP_026947358.1 or WP_026947986.1 or (WP_026946916.1 and WP_026946917.1)

84. Deoxyguanylate kinase (dGMP:ATP) (DGK1), EC 2.7.4.8
   ATP + DGMP ⇌ ADP + DGDP  (cytosol)
   Genes: WP_026947851.1

85. Nucleoside-diphosphate kinase (ATP:dGDP) (NDPK5), EC 2.7.4.6
   ATP + DGDP ⇌ ADP + DGTP  (cytosol)
   Genes: WP_026946419.1

86. Nucleoside triphosphate pyrophosphorylase (dgtp) (NTPP1), EC 3.6.1.19
   DGTP + H2O → DGMP + H+ + Diphosphate  (cytosol)
   Genes: WP_026945303.1 or WP_026946366.1

87. Nucleoside triphosphate tripolyhydrolase (NTPTP1), EC 3.1.5.1
   DGTP + H2O → Deoxyguanosine + Inorganic triphosphate  (cytosol)
   Genes: WP_026948115.1

88. Ribonucleoside-diphosphate reductase (UDP) (RNDR4), EC 1.17.4.1
   Reduced thioredoxin + UDP → DUDP + H2O + Oxidized thioredoxin  (cytosol)
   Genes: WP_026947358.1 or WP_026947986.1 or (WP_026946916.1 and WP_026946917.1)

Genes: WP_026945240.1, WP_026947974.1, WP_026947962.1, WP_026947851.1, WP_026945253.1, WP_026945755.1, WP_035484315.1, WP_026945967.1, WP_026946409.1, WP_026947254.1, WP_026947808.1, WP_026946316.1, WP_026947975.1, WP_026944919.1, WP_026944680.1, WP_026946670.1, WP_026947028.1, WP_026948015.1, WP_051260660.1, WP_051260707.1, WP_026947573.1, WP_026947688.1, WP_026946366.1, WP_026944879.1, WP_035483823.1, WP_026947961.1, WP_026944976.1, WP_026945609.1, WP_035484238.1, WP_026947715.1, WP_026946419.1, WP_026947850.1, WP_026944804.1, WP_026944858.1, WP_026945029.1, WP_026946393.1, WP_026947949.1, WP_026945303.1, WP_026946315.1, WP_026948115.1, WP_035483382.1, WP_026947358.1, WP_026947986.1, WP_026946916.1, WP_026946917.1, WP_026944724.1, WP_024284751.1, WP_024283476.1, WP_026947950.1, WP_026947957.1